Hexose metabolism in Anaerotruncus massiliensis (ex Liu et al. 2021)

Class: Carbohydrate metabolism. Proteins placed by automatic annotation (unreviewed entries).

Member: aldose 1-epimerase (EC 5.1.3.3). Genes: D4A47_08055 (A0A498CQ22)
  alpha-D-glucose = beta-D-glucose [RHEA:10264]
